Organism: Trichophyton benhamiae CBS 112371. Proteins placed by automatic annotation (unreviewed entries).

Member: gamma-glutamyltransferase (EC 2.3.2.2); glutathione gamma-glutamate hydrolase (EC 3.4.19.13). Genes: ARB_00890 (D4AXG2)
  an N-terminal (5-L-glutamyl)-[peptide] + an alpha-amino acid = 5-L-glutamyl amino acid + an N-terminal L-alpha-aminoacyl-[peptide] [RHEA:23904]
  glutathione + H2O = L-cysteinylglycine + L-glutamate [RHEA:28807]
  an S-substituted glutathione + H2O = an S-substituted L-cysteinylglycine + L-glutamate [RHEA:59468]

Pathway: glutathione metabolism (sulfur metabolism) in Trichophyton benhamiae CBS 112371.
